N(7)-methylguanine-tRNA biosynthesis in Pedobacter puniceus

Class: tRNA modification. Proteins placed by automatic annotation (unreviewed entries).

Member: tRNA (guanine(46)-N(7))-methyltransferase (EC 2.1.1.33). Genes: trmB (GJJ64_11300, A0A7K0FQ63)
  guanosine(46) in tRNA + S-adenosyl-L-methionine = N(7)-methylguanosine(46) in tRNA + S-adenosyl-L-homocysteine [RHEA:42708]
